Clusters of the STRING functional association network
Organism: Nicotiana tabacum

Reverse transcriptase domain: LOC107760411, LOC107764637, LOC107766307, LOC107767705, LOC107782107, LOC107789317, LOC107790103, LOC107803750, LOC107818600, LOC107829095, LOC107829334, LOC107830035
Zinc-binding in reverse transcriptase, and Reverse transcriptase domain: LOC107766307, LOC107789317, LOC107790103, LOC107829334, LOC107830035
Reverse transcriptase domain: LOC107767705, LOC107782107, LOC107803750, LOC107818600, LOC107829095
Reverse transcriptase (RNA-dependent DNA polymerase): LOC107771066, LOC107771108, LOC107776646, LOC107777548, LOC107778066, LOC107792911, LOC107792925, LOC107794959, LOC107800065, LOC107812210, LOC107812467, LOC107822473, LOC107825681
Reverse transcriptase (RNA-dependent DNA polymerase): LOC107771066, LOC107777548, LOC107794959, LOC107812210, LOC107822473
Mostly uncharacterized, incl. SUMO is transferred from E1 to E2 (UBE2I, UBC9), and Endonuclease/Exonuclease/phosphatase family: LOC107762555, LOC107762942, LOC107766112, LOC107773696, LOC107779927, LOC107789869, LOC107795061, LOC107796285, LOC107799238, LOC107805102, LOC107806790, LOC107808781, LOC107813948, LOC107815630, LOC107827506
SUMO is transferred from E1 to E2 (UBE2I, UBC9), and Reverse transcriptase (RNA-dependent DNA polymerase): LOC107762555, LOC107766112, LOC107796285, LOC107805102, LOC107806790
Endonuclease/Exonuclease/phosphatase family, and Reverse transcriptase (RNA-dependent DNA polymerase): LOC107773696, LOC107779927, LOC107789869, LOC107795061, LOC107813948, LOC107815630, LOC107827506
Reverse transcriptase domain: LOC107767416, LOC107770100, LOC107773637, LOC107780027, LOC107784750, LOC107787931, LOC107801860, LOC107802819, LOC107808492, LOC107815245, LOC107827023, LOC107828824, LOC107830295
Reverse transcriptase domain: LOC107808492, LOC107815245, LOC107827023, LOC107828824, LOC107830295
Zinc-binding in reverse transcriptase, and Reverse transcriptase (RNA-dependent DNA polymerase): LOC107767416, LOC107773637, LOC107780027, LOC107784750, LOC107787931, LOC107801860
Ribonuclease H-like domain, plant type, and Reverse transcriptase (RNA-dependent DNA polymerase): LOC107765869, LOC107779112, LOC107793393, LOC107806135, LOC107811812
Mixed, incl. RNA-directed DNA polymerase activity, and Zinc-binding in reverse transcriptase: LOC107759196, LOC107760269, LOC107760853, LOC107761081, LOC107762399, LOC107762750, LOC107763466, LOC107765442, LOC107765571, LOC107768476, LOC107768523, LOC107771526, LOC107771596, LOC107771948, LOC107772550, LOC107774498, LOC107774873, LOC107775794, LOC107777757, LOC107778279, LOC107778457, LOC107780147, LOC107779965, LOC107781428, LOC107785880, LOC107788722, LOC107791689, LOC107791712, LOC107792092, LOC107794093, LOC107794213, LOC107798528, LOC107799681, LOC107801347, LOC107801627, LOC107802317, LOC107802523, LOC107804176, LOC107810954, LOC107812650, LOC107815208, LOC107815318, LOC107816354, LOC107817282, LOC107817478, LOC107818879, LOC107819678, LOC107819831, LOC107820902, LOC107821588, LOC107823437, LOC107823607, LOC107823861, LOC107824163, LOC107824548, LOC107827554, LOC107830233, LOC107832574
Mixed, incl. RNA-directed DNA polymerase activity, and Endonuclease/exonuclease/phosphatase superfamily: LOC107759196, LOC107760269, LOC107760853, LOC107761081, LOC107762750, LOC107763466, LOC107765442, LOC107768476, LOC107768523, LOC107771526, LOC107772550, LOC107774873, LOC107777757, LOC107778279, LOC107778457, LOC107779965, LOC107785880, LOC107791689, LOC107792092, LOC107794093, LOC107794213, LOC107798528, LOC107801347, LOC107801627, LOC107802317, LOC107802523, LOC107804176, LOC107815208, LOC107816354, LOC107817282, LOC107817478, LOC107819831, LOC107820902, LOC107821588, LOC107823607, LOC107823861, LOC107824163, LOC107827554, LOC107830233, LOC107832574
Mixed, incl. RNA-directed DNA polymerase activity, and Endonuclease/exonuclease/phosphatase superfamily: LOC107759196, LOC107760269, LOC107760853, LOC107762750, LOC107763466, LOC107768476, LOC107768523, LOC107774873, LOC107778279, LOC107778457, LOC107779965, LOC107785880, LOC107792092, LOC107794093, LOC107801627, LOC107802317, LOC107802523, LOC107816354, LOC107817282, LOC107817478, LOC107820902, LOC107821588, LOC107823607, LOC107824163, LOC107830233, LOC107832574
Mixed, incl. RNA-directed DNA polymerase activity, and Zinc-binding in reverse transcriptase: LOC107759196, LOC107760269, LOC107760853, LOC107762750, LOC107763466, LOC107768476, LOC107778279, LOC107778457, LOC107792092, LOC107801627, LOC107817282, LOC107820902, LOC107821588, LOC107823607, LOC107824163
Uncharacterized: LOC107759196, LOC107760269, LOC107763466, LOC107792092, LOC107801627, LOC107817282, LOC107823607
Mixed, incl. RNA-directed DNA polymerase activity: LOC107768523, LOC107779965, LOC107785880, LOC107794093, LOC107802317, LOC107816354, LOC107817478, LOC107832574
Mixed, incl. RNA-directed DNA polymerase activity, and Reverse transcriptase (RNA-dependent DNA polymerase): LOC107761081, LOC107765442, LOC107771526, LOC107772550, LOC107777757, LOC107791689, LOC107794213, LOC107798528, LOC107801347, LOC107804176, LOC107815208, LOC107819831, LOC107823861, LOC107827554
Uncharacterized: LOC107761081, LOC107771526, LOC107777757, LOC107804176, LOC107819831
Mixed, incl. RNA-directed DNA polymerase activity: LOC107765442, LOC107791689, LOC107794213, LOC107798528, LOC107827554
Mixed, incl. Zinc-binding in reverse transcriptase, and RNA-directed DNA polymerase activity: LOC107762399, LOC107771948, LOC107774498, LOC107775794, LOC107780147, LOC107781428, LOC107788722, LOC107791712, LOC107799681, LOC107810954, LOC107812650, LOC107815318, LOC107818879, LOC107819678, LOC107823437
Mixed, incl. Zinc-binding in reverse transcriptase, and RNA-directed DNA polymerase activity: LOC107762399, LOC107771948, LOC107775794, LOC107780147, LOC107791712, LOC107799681, LOC107810954, LOC107812650, LOC107815318, LOC107819678
Zinc-binding in reverse transcriptase, and RNA-directed DNA polymerase activity: LOC107762399, LOC107771948, LOC107791712, LOC107810954, LOC107815318
Mixed, incl. Zinc-binding in reverse transcriptase: LOC107775794, LOC107780147, LOC107799681, LOC107812650, LOC107819678
Uncharacterized: LOC107774498, LOC107781428, LOC107788722, LOC107818879, LOC107823437
Protein of unknown function DUF3245, and SNRNP25, ubiquitin-like domain: LOC107760538, LOC107777783, LOC107786071, LOC107802458, LOC107817456, LOC107827626
Mixed, incl. Ribonuclease H-like domain, plant type, and RNA-directed DNA polymerase activity: LOC107785951, LOC107797084, LOC107800621, LOC107813017, LOC107821332
Mixed, incl. Zinc-binding in reverse transcriptase, and RNA-directed DNA polymerase activity: LOC107762590, LOC107763743, LOC107769463, LOC107783765, LOC107825139, LOC107826787, LOC107831498
Mixed, incl. RNA-directed DNA polymerase activity, and AP endonuclease 1, binding site: LOC107762390, LOC107763192, LOC107765296, LOC107769130, LOC107770069, LOC107771714, LOC107774497, LOC107775483, LOC107776176, LOC107776955, LOC107780573, LOC107780663, LOC107782610, LOC107783655, LOC107786047, LOC107788721, LOC107789330, LOC107789957, LOC107790873, LOC107791296, LOC107794846, LOC107795076, LOC107798345, LOC107799794, LOC107800959, LOC107801142, LOC107801479, LOC107801473, LOC107802576, LOC107803069, LOC107803250, LOC107803640, LOC107805076, LOC107805067, LOC107810596, LOC107810923, LOC107811732, LOC107811886, LOC107815687, LOC107816119, LOC107818927, LOC107820317, LOC107820708, LOC107828205, LOC107831901, LOC107831958
Mostly uncharacterized, incl. AP endonuclease 1, binding site, and Protein import: LOC107763192, LOC107765296, LOC107769130, LOC107770069, LOC107774497, LOC107776176, LOC107776955, LOC107780573, LOC107780663, LOC107782610, LOC107783655, LOC107786047, LOC107788721, LOC107790873, LOC107798345, LOC107799794, LOC107801142, LOC107801473, LOC107802576, LOC107803250, LOC107803640, LOC107805076, LOC107805067, LOC107810596, LOC107810923, LOC107811886, LOC107815687, LOC107820317, LOC107820708, LOC107828205, LOC107831901, LOC107831958
Mostly uncharacterized, incl. AP endonuclease 1, binding site, and Protein import: LOC107763192, LOC107765296, LOC107769130, LOC107776955, LOC107780573, LOC107780663, LOC107783655, LOC107786047, LOC107788721, LOC107790873, LOC107798345, LOC107799794, LOC107801142, LOC107802576, LOC107803250, LOC107803640, LOC107805076, LOC107805067, LOC107810923, LOC107811886, LOC107820317, LOC107820708, LOC107828205, LOC107831901, LOC107831958
Reverse transcriptase (RNA-dependent DNA polymerase), and RNA-directed DNA polymerase activity: LOC107763192, LOC107765296, LOC107769130, LOC107776955, LOC107780573, LOC107780663, LOC107783655, LOC107786047, LOC107788721, LOC107799794, LOC107801142, LOC107803640, LOC107805076, LOC107810923, LOC107811886, LOC107820708, LOC107828205, LOC107831958
RNA-directed DNA polymerase activity, and Reverse transcriptase (RNA-dependent DNA polymerase): LOC107763192, LOC107769130, LOC107780573, LOC107780663, LOC107783655, LOC107801142, LOC107803640, LOC107810923, LOC107820708, LOC107828205, LOC107831958
Mixed, incl. RNA-directed DNA polymerase activity: LOC107769130, LOC107780663, LOC107783655, LOC107803640, LOC107820708, LOC107828205
Mixed, incl. RNA-directed DNA polymerase activity: LOC107763192, LOC107780573, LOC107801142, LOC107810923, LOC107831958
Uncharacterized: LOC107765296, LOC107776955, LOC107799794, LOC107805076, LOC107811886
Mixed, incl. AP endonuclease 1, binding site: LOC107790873, LOC107802576, LOC107805067, LOC107820317, LOC107831901
Uncharacterized: LOC107770069, LOC107774497, LOC107776176, LOC107782610, LOC107801473, LOC107810596, LOC107815687
RNA-directed DNA polymerase activity, and Reverse transcriptase (RNA-dependent DNA polymerase): LOC107762390, LOC107771714, LOC107791296, LOC107794846, LOC107800959, LOC107801479, LOC107811732, LOC107816119
